MapMan bin: RNA homeostasis > mRNA degradation > mRNA deadenylation > CCR4-NOT complex > component *(NOT11)
Species: Solanum tuberosum
Database: MapMan bin assignment (Mercator4 v7, UniTato)
Identifier: 16.1.1.1.9
Parent bin: RNA homeostasis > mRNA degradation > mRNA deadenylation > CCR4-NOT complex

Genes assigned to this bin (2):
- Soltu.DM.04G015350
- Soltu.DM.04G015360
